Pathway: DNA replication - Kribbella flavida
KEGG pathway kfl03030
Organism: Kribbella flavida (Prokaryotes > Bacteria > Actinomycetota > Kribbella)
Projected from a reference pathway through KEGG orthologs, so not all of it need apply to this organism.
Class: Genetic Information Processing > Replication and repair

Genes:
  Kfla_2797: DNA polymerase III, epsilon subunit [K02342; EC 2.7.7.7]
  Kfla_4594: Exonuclease RNase T and DNA polymerase III [K02342; EC 2.7.7.7]
  Kfla_2902: DNA polymerase III, alpha subunit [K02337; EC 2.7.7.7]
  Kfla_0407: DNA polymerase III, subunits gamma and tau [K02343; EC 2.7.7.7]
  Kfla_0588: DNA-directed DNA polymerase [K02341; EC 2.7.7.7]
  Kfla_2380: DNA polymerase III, delta subunit [K02340; EC 2.7.7.7]
  Kfla_0002: DNA polymerase III, beta subunit [K02338; EC 2.7.7.7]
  Kfla_2700: DNA polymerase III, beta subunit [K02338; EC 2.7.7.7]
  Kfla_6984: replicative DNA helicase [K02314; EC 5.6.2.3]
  Kfla_2508: DNA primase [K02316; EC 2.7.7.101]
  Kfla_2212: single-strand binding protein [K03111]
  Kfla_7000: single-strand binding protein [K03111]
  Kfla_2595: Phosphoglycerate mutase [K22316; EC 3.1.26.4, 3.1.3.73]
  Kfla_4755: Ribonuclease H [K03470; EC 3.1.26.4]
  Kfla_3089: DNA polymerase I [K02335; EC 2.7.7.7]
  Kfla_3966: DNA ligase, NAD-dependent [K01972; EC 6.5.1.2]
  Kfla_4906: DNA ligase, NAD-dependent [K01972; EC 6.5.1.2]
